Methane metabolism - Lacticaseibacillus rhamnosus GG
KEGG pathway lrg00680
Organism: Lacticaseibacillus rhamnosus GG (Prokaryotes > Bacteria > Bacilli > Lacticaseibacillus)
Projected from a reference pathway through KEGG orthologs, so not all of it need apply to this organism.
Class: Metabolism > Energy metabolism

Formaldehyde assimilation, ribulose monophosphate pathway (module M00345, partly present):
Step 1: D-Ribulose 5-phosphate + Formaldehyde => D-arabino-Hex-3-ulose 6-phosphate. Reaction R05338. No gene is listed for this step.
Step 2: D-arabino-Hex-3-ulose 6-phosphate => D-Fructose 6-phosphate. Reaction R05339. No gene is listed for this step.
Step 3: D-Fructose 6-phosphate => D-Fructose 1,6-bisphosphate. ATP + D-Fructose 6-phosphate <=> ADP + D-Fructose 1,6-bisphosphate (R00756, EC 2.7.1.11). Catalysed by 6-phosphofructokinase 1: LRHM_1318.
Step 4: D-Fructose 1,6-bisphosphate <=> D-Glyceraldehyde 3-phosphate. D-Fructose 1,6-bisphosphate <=> Glycerone phosphate + D-Glyceraldehyde 3-phosphate (R01068, EC 4.1.2.13). Catalysed by fructose-bisphosphate aldolase, class II: LRHM_0193, LRHM_0399, LRHM_0400, LRHM_0507, LRHM_2645, LRHM_2650.

Further reactions:
- Glycine => L-Serine. 5,10-Methylenetetrahydrofolate + Glycine + H2O <=> Tetrahydrofolate + L-Serine (R00945, EC 2.1.2.1). Catalysed by glycine hydroxymethyltransferase: LRHM_1122.
- 2-Phospho-D-glycerate <=> Phosphoenolpyruvate. 2-Phospho-D-glycerate <=> Phosphoenolpyruvate + H2O (R00658, EC 4.2.1.11). Catalysed by enolase 1/2/3: LRHM_0893.
- Acetate <=> Acetyl phosphate. ATP + Acetate <=> ADP + Acetyl phosphate (R00315, EC 2.7.2.1). Catalysed by acetate kinase: LRHM_0190, LRHM_2100.
- Acetyl phosphate <=> Acetyl-CoA. Acetyl-CoA + Orthophosphate <=> CoA + Acetyl phosphate (R00230, EC 2.3.1.8). Catalysed by phosphate acetyltransferase: LRHM_0916.
- D-Fructose 1,6-bisphosphate => D-Fructose 6-phosphate. D-Fructose 1,6-bisphosphate + H2O <=> D-Fructose 6-phosphate + Orthophosphate (R00762, EC 3.1.3.11). Catalysed by fructose-1,6-bisphosphatase III: LRHM_1953.
- L-Serine => 5,10-Methylenetetrahydromethanopterin. L-Serine + 5,6,7,8-Tetrahydromethanopterin <=> 5,10-Methylenetetrahydromethanopterin + Glycine + H2O (R09099, EC 2.1.2.1). Catalysed by glycine hydroxymethyltransferase: LRHM_1122.
- 2-Phospho-D-glycerate <=> 3-Phospho-D-glycerate (R01518, EC 5.4.2.11). Catalysed by 2,3-bisphosphoglycerate-dependent phosphoglycerate mutase: LRHM_2055, LRHM_2263.
